Lipoprotein biosynthesis (N-acyl transfer) in Nostoc commune NIES-4072

Class: Protein modification. Proteins placed by automatic annotation (unreviewed entries).

Member: apolipoprotein N-acyltransferase (EC 2.3.1.269). Genes: lnt (NIES4072_61210, A0A2R5G1R1)
  N-terminal S-1,2-diacyl-sn-glyceryl-L-cysteinyl-[lipoprotein] + a glycerophospholipid = N-acyl-S-1,2-diacyl-sn-glyceryl-L-cysteinyl-[lipoprotein] + a 2-acyl-sn-glycero-3-phospholipid + H(+) [RHEA:48228]
